Propanoate metabolism - Streptococcus pseudopneumoniae
KEGG pathway std00640
Organism: Streptococcus pseudopneumoniae (Prokaryotes > Bacteria > Bacilli > Streptococcus)
The steps and any description are KEGG's general ones. This genome's genes are matched to them by orthology.
Class: Metabolism > Carbohydrate metabolism

Reactions:
  Propanoyl phosphate <=> Propanoyl-CoA. Propanoyl-CoA + Orthophosphate <=> Propanoyl phosphate + CoA (R00921, EC 2.3.1.8). Catalysed by phosphate acetyltransferase: eutD (SPPN_05470).
  2-Oxobutanoate <=> Propanoyl-CoA. 2-Oxobutanoate + CoA <=> Propanoyl-CoA + Formate (R06987, EC 2.3.1.54). Catalysed by formate C-acetyltransferase: SPPN_02830.
  Propanoate <=> Propanoyl phosphate. ATP + Propanoate <=> ADP + Propanoyl phosphate (R01353, EC 2.7.2.1). Catalysed by acetate kinase: SPPN_10405.
  Acetyl-CoA => Malonyl-CoA. ATP + Acetyl-CoA + HCO3- <=> ADP + Orthophosphate + Malonyl-CoA (R00742, EC 6.4.1.2). Catalysed by acetyl-CoA carboxylase, biotin carboxylase subunit: SPPN_02690; acetyl-CoA carboxylase carboxyl transferase subunit alpha: SPPN_02700; acetyl-CoA carboxylase carboxyl transferase subunit beta: SPPN_02695; acetyl-CoA carboxylase biotin carboxyl carrier protein: SPPN_02680.
  2-Hydroxybutanoic acid <=> 2-Oxobutanoate. 2-Hydroxybutanoic acid + NAD+ <=> 2-Oxobutanoate + NADH + H+ (R01000, EC 1.1.1.27). Catalysed by L-lactate dehydrogenase: ldh (SPPN_05905).

Compounds on the reference map, across all species:
Acetyl-CoA; Oxaloacetate; Succinate; Thiamin diphosphate; Malonyl-CoA; Succinyl-CoA; beta-Alanine; Propanoyl-CoA; 2-Oxobutanoate; Glycerone phosphate; Propanoate; (S)-Lactate; 3-Oxopropanoate; (S)-Lactaldehyde; Propanal; Acrylic acid; Methylglyoxal; Propane-1,2-diol; (S)-Methylmalonyl-CoA; Propynoate; Lactoyl-CoA; Propenoyl-CoA; 3-Hydroxypropanoate; (R)-Methylmalonyl-CoA; Methylmalonate; 2-Methylcitrate; beta-Alanyl-CoA; Propanoyl phosphate; (Z)-But-2-ene-1,2,3-tricarboxylate; (2S,3R)-3-Hydroxybutane-1,2,3-tricarboxylate; Hydroxyacetone; 3-Hydroxypropionyl-CoA; Propane-1-ol; Propionyladenylate; 2-Hydroxybutanoic acid; 3-Oxopropionyl-CoA; (S)-Methylmalonate semialdehyde; Enzyme N6-(lipoyl)lysine; Enzyme N6-(dihydrolipoyl)lysine; 2-(alpha-Hydroxypropyl)thiamine diphosphate; Enzyme N6-(S-propyldihydrolipoyl)lysine; 2-Methyl-trans-aconitate

Related pathways:
  Glycolysis / Gluconeogenesis; Glycine, serine and threonine metabolism; Cysteine and methionine metabolism; Valine, leucine and isoleucine degradation; Pyruvate metabolism; C5-Branched dibasic acid metabolism; Pantothenate and CoA biosynthesis
